Pyrimidine catabolism in Bacteroides propionicifaciens DSM 19291 JCM 14649
Subsystem of AGORA2 Bacteroides propionicifaciens DSM 19291 JCM 14649, a genome-scale metabolic model of Bacteroides propionicifaciens DSM 19291 JCM 14649, version 2.01. It holds 9 reactions and 6 genes.

reaction | equation | compartment | EC | gene rule | PMID
DCMPDA: DCMP Deaminase | dCMP + Water + proton ⇌ dUMP + Ammonium | cytosol | 3.5.4.12 | JCM14649_RS08565 | -
NTD1: 5-Nucleotidase (dUMP) | dUMP + Water → Deoxyuridine + hydrogenphosphate | cytosol | 3.1.3.5, 3.1.3.89 | (JCM14649_RS01875 or JCM14649_RS01880) or JCM14649_RS06435 | -
DUTPDP: DUTP Diphosphatase | dUTP + Water → dUMP + proton + Diphosphate | cytosol | 3.6.1.-, 3.6.1.23, 3.6.1.9 | JCM14649_RS06075 | -
NTD2: 5-Nucleotidase (UMP) | Water + UMP → hydrogenphosphate + Uridine | cytosol | 3.1.3.5 | JCM14649_RS01880 or JCM14649_RS01875 | -
NTD3: 5-Nucleotidase (dCMP) | dCMP + Water → Deoxycytidine + hydrogenphosphate | cytosol | 3.1.3.5, 3.1.3.89 | JCM14649_RS01880 or JCM14649_RS01875 | -
DCYTD: Deoxycytidine Deaminase | Deoxycytidine + Water + proton → Deoxyuridine + Ammonium | cytosol | 3.5.4.5 | JCM14649_RS01805 | -
NTD4: 5-Nucleotidase (CMP) | CMP + Water → Cytidine + hydrogenphosphate | cytosol | 3.1.3.5, 3.1.3.91 | JCM14649_RS01875 or JCM14649_RS01880 | -
CYTD: Cytidine Deaminase | Cytidine + Water + proton → Ammonium + Uridine | cytosol | 3.5.4.5 | JCM14649_RS01805 | -
NTD5: 5-Nucleotidase (dTMP) | dTMP + Water → hydrogenphosphate + Thymidine | cytosol | 3.1.3.35, 3.1.3.5, 3.1.3.89 | JCM14649_RS01875 or JCM14649_RS01880 | -

Genes: JCM14649_RS01805, JCM14649_RS08565, JCM14649_RS06075, JCM14649_RS01875, JCM14649_RS01880, JCM14649_RS06435